A KEGG organism pathway
Organism: Pseudoalteromonas lipolytica (Prokaryotes > Bacteria > other Gammaproteobacteria > Pseudoalteromonas)
Genes are placed on KEGG's reference pathway by orthology. The organism may not use every step.

Reactions:
* 1D-myo-Inositol 3-phosphate => myo-Inositol. 1D-myo-Inositol 3-phosphate + H2O <=> myo-Inositol + Orthophosphate (R01187, EC 3.1.3.25). Catalysed by myo-inositol-1(or 4)-monophosphatase: D0907_14980.
* Inositol 1-phosphate => myo-Inositol. Inositol 1-phosphate + H2O <=> myo-Inositol + Orthophosphate (R01185, EC 3.1.3.25). Catalysed by myo-inositol-1(or 4)-monophosphatase: D0907_14980.
* 3-Oxopropanoate => Acetyl-CoA. 3-Oxopropanoate + CoA + NAD+ <=> Acetyl-CoA + CO2 + NADH + H+ (R00705, EC 1.2.1.18, 1.2.1.27). Catalysed by malonate-semialdehyde dehydrogenase (acetylating) / methylmalonate-semialdehyde dehydrogenase: mmsA (D0907_08005).
* 3-Oxopropanoate => Acetyl-CoA. 3-Oxopropanoate + CoA + NADP+ <=> Acetyl-CoA + CO2 + NADPH + H+ (R00706, EC 1.2.1.18). Catalysed by malonate-semialdehyde dehydrogenase (acetylating) / methylmalonate-semialdehyde dehydrogenase: mmsA.
* Glycerone phosphate => D-Glyceraldehyde 3-phosphate. D-Glyceraldehyde 3-phosphate <=> Glycerone phosphate (R01015, EC 5.3.1.1). Catalysed by triosephosphate isomerase (TIM): D0907_10745.
* myo-Inositol 4-phosphate => myo-Inositol. myo-Inositol 4-phosphate + H2O <=> myo-Inositol + Orthophosphate (R01186, EC 3.1.3.25). Catalysed by myo-inositol-1(or 4)-monophosphatase: D0907_14980.
* Phytic acid => D-myo-Inositol 1,2,4,5,6-pentakisphosphate. Phytic acid + H2O <=> D-myo-Inositol 1,2,4,5,6-pentakisphosphate + Orthophosphate (R03371, EC 3.1.3.8). Catalysed by 3-phytase: D0907_11510.
* scyllo-Inositol <=> 2,4,6/3,5-Pentahydroxycyclohexanone. scyllo-Inositol + NADP+ <=> 2,4,6/3,5-Pentahydroxycyclohexanone + NADPH + H+ (R09954, EC 1.1.1.-). Catalysed by scyllo-inositol 2-dehydrogenase (NADP+): D0907_19765.

The pathway described above: Inositol phosphate metabolism - Pseudoalteromonas lipolytica
KEGG pathway pdj00562
Class: Metabolism > Carbohydrate metabolism
